L-isoleucine biosynthesis in Dyadobacter sediminis

Class: Amino-acid biosynthesis. Proteins placed by automatic annotation (unreviewed entries).

Sub-pathway: 2-oxobutanoate from L-threonine
Step 1 of 1: threonine ammonia-lyase (EC 4.3.1.19). Genes: ilvA (FEM55_21065, A0A5R9K816)
  L-threonine = 2-oxobutanoate + NH4(+) [RHEA:22108]

Sub-pathway: L-isoleucine from 2-oxobutanoate
Step 1 of 4: acetolactate synthase (EC 2.2.1.6). Genes: ilvN (FEM55_21075, A0A5R9K806), ilvB (FEM55_21080, A0A5R9K841)
  2 pyruvate + H(+) = (2S)-2-acetolactate + CO2 [RHEA:25249]
Step 3 of 4: dihydroxy-acid dehydratase (EC 4.2.1.9). Genes: ilvD (FEM55_21085, A0A5R9K7Z3)
  (2R,3R)-2,3-dihydroxy-3-methylpentanoate = (S)-3-methyl-2-oxopentanoate + H2O [RHEA:27694]
  (2R)-2,3-dihydroxy-3-methylbutanoate = 3-methyl-2-oxobutanoate + H2O [RHEA:24809]
Step 4 of 4: branched-chain-amino-acid transaminase (EC 2.6.1.42). Genes: FEM55_24300 (A0A5R9K553)
  L-valine + 2-oxoglutarate = 3-methyl-2-oxobutanoate + L-glutamate [RHEA:24813]
  L-leucine + 2-oxoglutarate = 4-methyl-2-oxopentanoate + L-glutamate [RHEA:18321]
  L-isoleucine + 2-oxoglutarate = (S)-3-methyl-2-oxopentanoate + L-glutamate [RHEA:24801]

Not placed at a step:
Other members. Genes: ilvC (FEM55_21070, A0A5R9K872)
